Organism: Prasinoderma coloniale
Source: MapMan bin assignment (PLAZA 5.0)

Genes assigned to this bin (1):
- PRCOL_00005608

MapMan bin: Cell cycle organisation > DNA replication > initiation > GINS DNA replication fork maintenance complex > component PSF1
Identifier: 13.2.2.5.1
Parent bin: Cell cycle organisation > DNA replication > initiation > GINS DNA replication fork maintenance complex
